Succinyl-CoA degradation in Mycena indigotica

Class: Ketone metabolism. Proteins placed by automatic annotation (unreviewed entries).

Sub-pathway: acetoacetyl-CoA from succinyl-CoA
Step 1 of 1: 3-oxoacid CoA-transferase (EC 2.8.3.5). Genes: MIND_01074800 (A0A8H6VYW8)
  a 3-oxo acid + succinyl-CoA = a 3-oxoacyl-CoA + succinate [RHEA:24564]
